A KEGG organism pathway
Organism: Mixta theicola (Prokaryotes > Bacteria > Enterobacteria > Mixta)
The steps and any description are KEGG's general ones. This genome's genes are matched to them by orthology.

Reaction sequence 1:
Step 1: Pyruvate + Thiamin diphosphate => 2-(alpha-Hydroxyethyl)thiamine diphosphate. Pyruvate + Thiamin diphosphate <=> 2-(alpha-Hydroxyethyl)thiamine diphosphate + CO2 (R00014, EC 1.2.4.1). Catalysed by pyruvate dehydrogenase E1 component: aceE (C7M52_02666).
Step 2: 2-(alpha-Hydroxyethyl)thiamine diphosphate + Enzyme N6-(lipoyl)lysine <=> [Dihydrolipoyllysine-residue acetyltransferase] S-acetyldihydrolipoyllysine + Thiamin diphosphate (R03270, EC 1.2.4.1). Catalysed by pyruvate dehydrogenase E1 component: aceE.
Step 3: [Dihydrolipoyllysine-residue acetyltransferase] S-acetyldihydrolipoyllysine <=> Acetyl-CoA + Enzyme N6-(dihydrolipoyl)lysine. Acetyl-CoA + Enzyme N6-(dihydrolipoyl)lysine <=> CoA + [Dihydrolipoyllysine-residue acetyltransferase] S-acetyldihydrolipoyllysine (R02569, EC 2.3.1.12). Catalysed by pyruvate dehydrogenase E2 component (dihydrolipoyllysine-residue acetyltransferase): aceF (C7M52_02665).
Alternative to steps 1-3: Pyruvate => Acetyl-CoA. Pyruvate + CoA + NAD+ <=> Acetyl-CoA + CO2 + NADH + H+ (R00209, EC 1.2.1.104). Catalysed by pyruvate dehydrogenase E1 component: aceE; dihydrolipoyl dehydrogenase: lpdA (C7M52_02664); pyruvate dehydrogenase E2 component (dihydrolipoyllysine-residue acetyltransferase): aceF.
Step 4: Enzyme N6-(dihydrolipoyl)lysine <=> Enzyme N6-(lipoyl)lysine. Enzyme N6-(dihydrolipoyl)lysine + NAD+ <=> Enzyme N6-(lipoyl)lysine + NADH + H+ (R07618, EC 1.8.1.4). Catalysed by dihydrolipoyl dehydrogenase: lpdA.

Reaction sequence 2:
Step 1: Acetyl-CoA <=> Acetyl phosphate. Acetyl-CoA + Orthophosphate <=> CoA + Acetyl phosphate (R00230, EC 2.3.1.8). Catalysed by phosphate acetyltransferase: pta (C7M52_00735); putative phosphotransacetylase: pduL (C7M52_02543).
Step 2: Acetyl phosphate <=> Acetate. ATP + Acetate <=> ADP + Acetyl phosphate (R00315, EC 2.7.2.1). Catalysed by acetate kinase: ackA (C7M52_00736).

Reaction sequence 3:
Step 1: Phosphoenolpyruvate + CO2 => Oxaloacetate. Orthophosphate + Oxaloacetate <=> H2O + Phosphoenolpyruvate + CO2 (R00345, EC 4.1.1.31). Catalysed by phosphoenolpyruvate carboxylase: ppc (C7M52_03742).
Step 2: Oxaloacetate <=> (S)-Malate. (S)-Malate + NAD+ <=> Oxaloacetate + NADH + H+ (R00342, EC 1.1.1.37). Catalysed by malate dehydrogenase: mdh_3 (C7M52_03040).

Further reactions:
(S)-Malate <=> Pyruvate + CO2. (S)-Malate + NADP+ <=> Pyruvate + CO2 + NADPH + H+ (R00216, EC 1.1.1.40). Catalysed by malate dehydrogenase (oxaloacetate-decarboxylating)(NADP+): maeB (C7M52_00577).
Pyruvate <=> Phosphoenolpyruvate. ATP + Pyruvate + H2O <=> AMP + Phosphoenolpyruvate + Orthophosphate (R00199, EC 2.7.9.2). Catalysed by pyruvate, water dikinase: ppsA (C7M52_01598).
Phosphoenolpyruvate => Pyruvate. ATP + Pyruvate <=> ADP + Phosphoenolpyruvate (R00200, EC 2.7.1.40). Catalysed by pyruvate kinase: pykA (C7M52_01192), pykF (C7M52_01585).
Acetyl phosphate => Acetate. Acetyl phosphate + H2O <=> Acetate + Orthophosphate (R00317, EC 3.6.1.7). Catalysed by acylphosphatase: yccX (C7M52_01952).
Acetyl-CoA + Formate <=> Pyruvate. Acetyl-CoA + Formate <=> CoA + Pyruvate (R00212, EC 2.3.1.54). Catalysed by formate C-acetyltransferase: pflB (C7M52_02006).
Acetate <=> Acetyl adenylate. ATP + Acetate <=> Diphosphate + Acetyl adenylate (R00316, EC 6.2.1.1). Catalysed by acetyl-CoA synthetase: acs (C7M52_03941).
Acetyl adenylate <=> Acetyl-CoA. Acetyl adenylate + CoA <=> AMP + Acetyl-CoA (R00236, EC 6.2.1.1). Catalysed by acetyl-CoA synthetase: acs.
(S)-Malate <=> Pyruvate. (S)-Malate + NAD+ <=> Pyruvate + CO2 + NADH + H+ (R00214, EC 1.1.1.38). Catalysed by malate dehydrogenase (oxaloacetate-decarboxylating): maeA (C7M52_00868).
Pyruvate => Acetate. Pyruvate + Ubiquinone + H2O <=> Acetate + Ubiquinol + CO2 (R03145, EC 1.2.5.1). Catalysed by pyruvate dehydrogenase (quinone): ydaP (C7M52_00987), poxB (C7M52_02026).
Acetyl-CoA => Malonyl-CoA. ATP + Acetyl-CoA + HCO3- <=> ADP + Orthophosphate + Malonyl-CoA (R00742, EC 6.4.1.2). Catalysed by acetyl-CoA carboxylase, biotin carboxylase subunit: accC (C7M52_03064); acetyl-CoA carboxylase carboxyl transferase subunit alpha: accA (C7M52_02573); acetyl-CoA carboxylase carboxyl transferase subunit beta: accD (C7M52_00712); acetyl-CoA carboxylase biotin carboxyl carrier protein: accB (C7M52_03063).
Acetyl-CoA => alpha-Isopropylmalate. alpha-Isopropylmalate + CoA <=> Acetyl-CoA + 3-Methyl-2-oxobutanoic acid + H2O (R01213, EC 2.3.3.13). Catalysed by 2-isopropylmalate synthase: leuA (C7M52_02704).
Pyruvate <=> (R)-Lactate. (R)-Lactate + Quinone <=> Pyruvate + Hydroquinone (R11591, EC 1.1.5.12). Catalysed by D-lactate dehydrogenase (quinone): dld (C7M52_02099).
(R)-Lactate <=> Pyruvate. (R)-Lactate + NAD+ <=> Pyruvate + NADH + H+ (R00704, EC 1.1.1.28). Catalysed by D-lactate dehydrogenase (quinone): dld; D-lactate dehydrogenase: ldhA (C7M52_01382).
Oxaloacetate <=> Phosphoenolpyruvate. ATP + Oxaloacetate <=> ADP + Phosphoenolpyruvate + CO2 (R00341, EC 4.1.1.49). Catalysed by phosphoenolpyruvate carboxykinase (ATP): pckA (C7M52_03181).
Phosphoenolpyruvate => Pyruvate. Nucleoside triphosphate + Pyruvate <=> NDP + Phosphoenolpyruvate (R02320, EC 2.7.1.40). Catalysed by pyruvate kinase: pykA, pykF.
Oxaloacetate => Pyruvate. Oxaloacetate + 2 Sodium cation <=> Pyruvate + CO2 + 2 Sodium cation (R12212, EC 7.2.4.2). Catalysed by oxaloacetate decarboxylase (Na+ extruding) subunit alpha: C7M52_03032; oxaloacetate decarboxylase (Na+ extruding) subunit gamma: oadG (C7M52_03033); carboxybiotin decarboxylase: oadB (C7M52_03031).
(S)-Malate <=> Fumarate. (S)-Malate <=> Fumarate + H2O (R01082, EC 4.2.1.2). Catalysed by fumarate hydratase, class II: fumC (C7M52_01534).
Fumarate => Succinate. Quinone + Succinate <=> Hydroquinone + Fumarate (R02164, EC 1.3.5.1). Catalysed by succinate dehydrogenase flavoprotein subunit: frdA (C7M52_04016); succinate dehydrogenase iron-sulfur subunit: frdB (C7M52_04015); succinate dehydrogenase subunit C: frdC (C7M52_04014); succinate dehydrogenase subunit D: frdD (C7M52_04013).
(S)-Malate <=> Oxaloacetate. (S)-Malate + FAD <=> Oxaloacetate + FADH2 (R01257, EC 1.1.5.4). Catalysed by malate dehydrogenase (quinone): mqo_1 (C7M52_01784), mqo_2 (C7M52_03331).
(S)-Lactate => Pyruvate. (S)-Lactate + 2 Ferricytochrome c <=> Pyruvate + 2 Ferrocytochrome c + 2 H+ (R00196, EC 1.1.2.3). Catalysed by L-lactate dehydrogenase (cytochrome): lldD (C7M52_03514).
Ethanol <=> Acetaldehyde. Ethanol + NADP+ <=> Acetaldehyde + NADPH + H+ (R00746, EC 1.1.1.2). Catalysed by alcohol/geraniol dehydrogenase (NADP+): ahr (C7M52_01782); alcohol dehydrogenase (NADP+): yahK (C7M52_03920).
Acetaldehyde <=> Acetyl-CoA. Acetaldehyde + CoA + NAD+ <=> Acetyl-CoA + NADH + H+ (R00228, EC 1.2.1.10). Catalysed by acetaldehyde dehydrogenase / alcohol dehydrogenase: adhE_1 (C7M52_01288).
Acetaldehyde <=> Acetate. Acetaldehyde + NADP+ + H2O <=> Acetate + NADPH + H+ (R00711, EC 1.2.1.-). Catalysed by aldehyde dehydrogenase: ald1 (C7M52_01677).
Ethanol <=> Acetaldehyde. Ethanol + NAD+ <=> Acetaldehyde + NADH + H+ (R00754, EC 1.1.1.1). Catalysed by S-(hydroxymethyl)glutathione dehydrogenase / alcohol dehydrogenase: frmA (C7M52_00858); acetaldehyde dehydrogenase / alcohol dehydrogenase: adhE_1; alcohol dehydrogenase, propanol-preferring: adhP (C7M52_03306); alcohol dehydrogenase: mdh_1 (C7M52_00874).
(R)-S-Lactoylglutathione => (R)-Lactate. (R)-S-Lactoylglutathione + H2O <=> Glutathione + (R)-Lactate (R01736, EC 3.1.2.6). Catalysed by hydroxyacylglutathione hydrolase: gloC (C7M52_01985), gloB_2 (C7M52_02549).
(R)-Lactaldehyde <=> Methylglyoxal. (R)-Lactaldehyde + NAD+ <=> Methylglyoxal + NADH + H+ (R02527, EC 1.1.1.79). Catalysed by glyoxylate/hydroxypyruvate reductase: ghrA (C7M52_01683).
Methylglyoxal => Pyruvate. Methylglyoxal + NAD+ + H2O <=> Pyruvate + NADH + H+ (R00203, EC 1.2.1.22). Catalysed by lactaldehyde dehydrogenase / glycolaldehyde dehydrogenase: aldA (C7M52_01406).
(S)-Lactaldehyde => (S)-Lactate. (S)-Lactaldehyde + NAD+ + H2O <=> (S)-Lactate + NADH + H+ (R01446, EC 1.2.1.22). Catalysed by lactaldehyde dehydrogenase / glycolaldehyde dehydrogenase: aldA.
(R)-S-Lactoylglutathione <=> Methylglyoxal. (R)-S-Lactoylglutathione <=> Glutathione + Methylglyoxal (R02530, EC 4.4.1.5). Catalysed by lactoylglutathione lyase: gloA (C7M52_01572).

Other genes on the map:
tkrA (C7M52_03532): Glyoxylate/hydroxypyruvate reductase B [K00090; EC 1.1.1.79, 1.1.1.81, 1.1.1.215]
C7M52_01249: Ureidoglycolate lyase [K29029; EC 5.3.2.2]

The pathway described above: Pyruvate metabolism - Mixta theicola
KEGG pathway mthi00620
Class: Metabolism > Carbohydrate metabolism

Modules complete in this genome:
Phosphate acetyltransferase-acetate kinase pathway, acetyl-CoA => acetate (M00579)
CAM (Crassulacean acid metabolism), dark (M00168)
Pyruvate oxidation, pyruvate => acetyl-CoA (M00307)
